A KEGG organism pathway
Organism: Azorhizobium caulinodans (Prokaryotes > Bacteria > Alphaproteobacteria > Azorhizobium)
Genes are placed on KEGG's reference pathway by orthology. The organism may not use every step.

## Reactions
  (5S,6S)-6-Amino-5-hydroxycyclohexa-1,3-diene-1-carboxylate <=> (1R,6S)-6-Amino-5-oxocyclohex-2-ene-1-carboxylate (R09707, EC 5.3.3.17). Catalysed by trans-2,3-dihydro-3-hydroxyanthranilate isomerase: AZC_1065.
  Chorismate => Anthranilate. Chorismate + L-Glutamine <=> Anthranilate + Pyruvate + L-Glutamate (R00986, EC 4.1.3.27). Catalysed by anthranilate synthase component I: AZC_2208; anthranilate synthase component II: AZC_2207.

This pathway is Phenazine biosynthesis - Azorhizobium caulinodans.
KEGG pathway azc00405
Class: Metabolism > Biosynthesis of other secondary metabolites
